Nutrient uptake > phosphorus assimilation > phosphate signalling > transcription factor (PHR1)
Solanum tuberosum, MapMan bin assignment (PLAZA 5.0)

Identifier: 25.3.1.1
Parent bin: Nutrient uptake > phosphorus assimilation > phosphate signalling

Genes assigned to this bin (3):
- LOC102586388 (myb family transcription factor APL-like)
- LOC102605067 (myb family transcription factor APL-like)
- LOC102589864 (protein PHR1-LIKE 1-like)
